Pentose phosphate pathway in Croceibacterium xixiisoli

Class: Carbohydrate degradation. Proteins placed by automatic annotation (unreviewed entries).

Sub-pathway: D-ribulose 5-phosphate from D-glucose 6-phosphate (oxidative stage)
Step 1 of 3: glucose-6-phosphate dehydrogenase (NADP(+)) (EC 1.1.1.49); glucose-6-phosphate dehydrogenase [NAD(P)(+)] (EC 1.1.1.363). Genes: zwf (GRI97_03550, A0A6I4TUT8)
  D-glucose 6-phosphate + NADP(+) = 6-phospho-D-glucono-1,5-lactone + NADPH + H(+) [RHEA:15841]
